Pathway: Circadian rhythm - Microcebus murinus (gray mouse lemur)
KEGG pathway mmur04710
Organism: Microcebus murinus (gray mouse lemur) (Eukaryotes > Animals > Mammals > Primates)
Derived from the reference map by orthology, which does not show that the pathway is active here.
Class: Organismal Systems > Environmental adaptation

Circadian rhythm is an internal biological clock, which enables to sustain an approximately 24-hour rhythm in the absence of environmental cues. In mammals, the circadian clock mechanism consists of cell-autonomous transcription-translation feedback loops that drive rhythmic, 24-hour expression patterns of core clock components. The first negative feedback loop is a rhythmic transcription of period genes (PER1, PER2, and PER3) and chryptochrome genes (CRY1 and CRY2). PER and CRY proteins form a heterodimer, which acts on the CLOCK/BMAL1 heterodimer to repress its own transcription. PER and CRY proteins are phosphorylated by casein kinase epsilon (CKIepsilon), which leads to degradation and restarting of the cycle. The second loop is a positive feedback loop driven by the CLOCK/BMAL1 heterodimer, which initiates transcription of target genes containing E-box cis-regulatory enhancer sequences.

[Interactions and regulation (reference wiring, genes placed by orthology)]
- RORA/RORB/RORC is linked to NFIL3, BMAL1 and CRY1/CRY2 (relation type not given).
- CREB1 is linked to PER1/PER2/PER3 (relation type not given).
- NR1D1/NR1D2 is linked to NFIL3, BMAL1 and CRY1/CRY2 (relation type not given).
- NFIL3 is linked to RORA/RORB/RORC, NR1D1/NR1D2 and PER1/PER2/PER3 (relation type not given).
- BHLHE40/BHLHE41 is linked to BMAL1 (relation type not given).
- DBP is linked to RORA/RORB/RORC, NR1D1/NR1D2 and PER1/PER2/PER3 (relation type not given).
- The complex of CRY1/CRY2 + PER2 + CSNK1D/CSNK1E is linked to the complex of BMAL1 + CLOCK/NPAS2 (relation type not given).
- The complex of BMAL1 + CLOCK/NPAS2 is linked to CRY1/CRY2, PER1/PER2/PER3, BHLHE40/BHLHE41, DBP and NR1D1/NR1D2 (relation type not given).
- CSNK1D/CSNK1E is linked to PER1/PER2/PER3 (relation type not given).
- The complex of RBX1/CUL1/SKP1 + FBXW11/BTRC is linked to PER1/PER2/PER3 (relation type not given).
- The complex of RBX1/CUL1/SKP1 + FBXL21 is linked to CRY1/CRY2 (relation type not given).
- FBXL21 is linked to FBXL3 (relation type not given).
- The complex of RBX1/CUL1/SKP1 + FBXL3 is linked to CRY1/CRY2 (relation type not given).
- PRKAA1 group (PRKAA1, PRKAA2, PRKAB1, PRKAB2, PRKAG3, PRKAG1, PRKAG2) is linked to CRY1/CRY2 (relation type not given).

[Genes]
- CLOCK (105867862): circadian locomoter output cycles kaput protein [K02223; EC 2.3.1.48]
- CRY1 (105875621): cryptochrome [K02295]
- CRY2 (105885289): cryptochrome [K02295]
- BMAL1 (105880006): aryl hydrocarbon receptor nuclear translocator-like protein 1 [K02296]
- PER2 (105866415): period circadian protein homolog 2 [K02633]
- SKP1 (105869977): S-phase kinase-associated protein 1 [K03094]
- CUL1 (105873323): cullin-1 [K03347]
- FBXW11 (105871854): F-box/WD repeat-containing protein 11 isoform X1 [K03362]
- BTRC (105873891): F-box/WD repeat-containing protein 1A isoform X1 [K03362]
- NR1D1 (105872089): nuclear receptor subfamily 1 group D member 1 [K03728]
- BHLHE40 (105869404): class B basic helix-loop-helix protein 2 [K03729]
- BHLHE41 (105857277): class B basic helix-loop-helix protein 3 [K03730]
- RBX1 (105858549): E3 ubiquitin-protein ligase RBX1 [K03868; EC 2.3.2.32]
- CREB1 (105864304): cyclic AMP-responsive element-binding protein 1 isoform X1 [K05870]
- PRKAA1 (105878394): 5'-AMP-activated protein kinase catalytic subunit alpha-1 isoform X2 [K07198; EC 2.7.11.31]
- PRKAA2 (105882576): 5'-AMP-activated protein kinase catalytic subunit alpha-2 [K07198; EC 2.7.11.31]
- PRKAB1 (105866904): 5'-AMP-activated protein kinase subunit beta-1 [K07199]
- PRKAB2 (105869807): 5'-AMP-activated protein kinase subunit beta-2 isoform X1 [K07199]
- PRKAG3 (105857701): 5'-AMP-activated protein kinase subunit gamma-3 isoform X1 [K07200]
- PRKAG1 (105869461): 5'-AMP-activated protein kinase subunit gamma-1 isoform X1 [K07200]
- PRKAG2 (105883193): 5'-AMP-activated protein kinase subunit gamma-2 isoform X1 [K07200]
- NR1D2 (105860528): nuclear receptor subfamily 1 group D member 2 [K08531]
- RORA (105881376): RAR-related orphan receptor alpha [K08532]
- RORB (105868709): RAR-related orphan receptor beta [K08533]
- RORC (105873049): RAR-related orphan receptor gamma [K08534]
- CSNK1D (105878077): casein kinase 1, delta [K08959; EC 2.7.11.1]
- CSNK1E (105858613): casein kinase 1, epsilon [K08960; EC 2.7.11.1]
- NPAS2 (105857828): neuronal PAS domain-containing protein 2 [K09026]
- DBP (105865661): albumin D box-binding protein [K09056]
- NFIL3 (105876183): nuclear factor, interleukin 3 regulated [K09059]
- FBXL3 (105855856): F-box and leucine-rich repeat protein 3 [K10269]
- FBXL21 (105870001): F-box and leucine-rich repeat protein 21 [K10287]
- PER1 (105877246): period circadian protein homolog 1 isoform X1 [K21944]
- PER3 (105886093): period circadian protein homolog 3 isoform X1 [K21945]
